Protein lipoylation via endogenous pathway in Aurantibacter aestuarii

Class: Protein modification. Proteins placed by automatic annotation (unreviewed entries).

Sub-pathway: protein N(6)-(lipoyl)lysine from octanoyl-[acyl-carrier-protein]
Step 1 of 2: lipoyl(octanoyl) transferase (EC 2.3.1.181). Genes: lipB (C7H52_06165, A0A2T1NEH9)
  octanoyl-[ACP] + L-lysyl-[protein] = N(6)-octanoyl-L-lysyl-[protein] + holo-[ACP] + H(+) [RHEA:17665]
Step 2 of 2: lipoyl synthase (EC 2.8.1.8). Genes: lipA (C7H52_00630, A0A2T1NFT3)
  [[Fe-S] cluster scaffold protein carrying a second [4Fe-4S](2+) cluster] + N(6)-octanoyl-L-lysyl-[protein] + 2 oxidized [2Fe-2S]-[ferredoxin] + 2 S-adenosyl-L-methionine + 4 H(+) = [[Fe-S] cluster scaffold protein] + N(6)-[(R)-dihydrolipoyl]-L-lysyl-[protein] + 4 Fe(3+) + 2 hydrogen sulfide + 2 5'-deoxyadenosine + 2 L-methionine + 2 reduced [2Fe-2S]-[ferredoxin] [RHEA:16585]
